Protoporphyrin-IX biosynthesis in Fusarium denticulatum

Class: Porphyrin-containing compound metabolism. Proteins placed by automatic annotation (unreviewed entries).

Sub-pathway: 5-aminolevulinate from glycine
Step 1 of 1: 5-aminolevulinate synthase (EC 2.3.1.37). Genes: FDENT_2832 (A0A8H5XEZ4)
  succinyl-CoA + glycine + H(+) = 5-aminolevulinate + CO2 + CoA [RHEA:12921]

Sub-pathway: coproporphyrinogen-III from 5-aminolevulinate
Step 1 of 4: porphobilinogen synthase (EC 4.2.1.24). Genes: FDENT_12910 (A0A8H5T766)
  2 5-aminolevulinate = porphobilinogen + 2 H2O + H(+) [RHEA:24064]
Step 2 of 4: hydroxymethylbilane synthase (EC 2.5.1.61). Genes: FDENT_11116 (A0A8H5TEM6)
  4 porphobilinogen + H2O = hydroxymethylbilane + 4 NH4(+) [RHEA:13185]
Step 4 of 4: uroporphyrinogen decarboxylase (EC 4.1.1.37). Genes: FDENT_9359 (A0A8H5TR94)
  uroporphyrinogen III + 4 H(+) = coproporphyrinogen III + 4 CO2 [RHEA:19865]
  uroporphyrinogen I + 4 H(+) = coproporphyrinogen I + 4 CO2 [RHEA:31239]

Sub-pathway: protoporphyrin-IX from protoporphyrinogen-IX
Step 1 of 1: protoporphyrinogen oxidase (EC 1.3.3.4). Genes: FDENT_3043 (A0A8H6CU63)
  protoporphyrinogen IX + 3 O2 = protoporphyrin IX + 3 H2O2 [RHEA:25576]

Not placed at a step:
Other members. Genes: FDENT_11320 (A0A8H5THU2), FDENT_2783 (A0A8H5XF68)
